Organism: Populus trichocarpa
Source: MapMan bin assignment (PLAZA 5.0)

Plastocyanin copper-protein (2):
LOC7485623, LOC7496895

Cytochrome hemoprotein (1):
- LOC18105957 (cytochrome c6, chloroplastic)

MapMan bin: Photosynthesis > photophosphorylation > Cytb6/f to PS-I electron carriers
Identifier: 1.1.3
Parent bin: Photosynthesis > photophosphorylation
Child terms with annotated genes: Photosynthesis > photophosphorylation > Cytb6/f to PS-I electron carriers > plastocyanin copper-protein (PetE) (2); Photosynthesis > photophosphorylation > Cytb6/f to PS-I electron carriers > cytochrome hemoprotein (Cytc6a) (1)
